DUMP biosynthesis in Helicobacter jaachi

Class: Pyrimidine metabolism. Proteins placed by automatic annotation (unreviewed entries).

Sub-pathway: dUMP from dCTP (dUTP route)
Step 1 of 2: dCTP deaminase (EC 3.5.4.13). Genes: dcd (LS71_006640, A0A4U8T8V5)
  dCTP + H2O + H(+) = dUTP + NH4(+) [RHEA:22680]
Step 2 of 2: dUTP diphosphatase (EC 3.6.1.23). Genes: dut (LS71_001860, A0A4U8TC38)
  dUTP + H2O = dUMP + diphosphate + H(+) [RHEA:10248]
